Pathway: Glycerophospholipid metabolism - Henckelia pumila
KEGG pathway hpum00564
Organism: Henckelia pumila (Eukaryotes > Plants > Eudicots > African violet family)
Derived from the reference map by orthology, which does not show that the pathway is active here.
Only part of this genome's gene assignments is listed here.
Class: Metabolism > Lipid metabolism

[Phosphatidylethanolamine (PE) biosynthesis, ethanolamine => PE (module M00092, complete in this genome)]
1. Ethanolamine => Ethanolamine phosphate. ATP + Ethanolamine <=> ADP + Ethanolamine phosphate (R01468, EC 2.7.1.82). Catalysed by ethanolamine kinase: 140887268.
2. Ethanolamine phosphate => CDP-ethanolamine. CTP + Ethanolamine phosphate <=> Diphosphate + CDP-ethanolamine (R02038, EC 2.7.7.14). Catalysed by ethanolamine-phosphate cytidylyltransferase: 140891236.
3. CDP-ethanolamine => Phosphatidylethanolamine. CDP-ethanolamine + 1,2-Diacyl-sn-glycerol <=> CMP + Phosphatidylethanolamine (R02057, EC 2.7.8.1). Catalysed by ethanolaminephosphotransferase: 140879739.

[Further reactions]
- Phosphatidylcholine => Phosphatidate. Phosphatidylcholine + H2O <=> Phosphatidate + Choline (R01310, EC 3.1.4.4). Catalysed by phospholipase D1/2: 140880655, 140883326, 140887074; phospholipase D3/4: 140865903.
- Phosphatidate => 1,2-Diacyl-sn-glycerol. Phosphatidate + H2O <=> 1,2-Diacyl-sn-glycerol + Orthophosphate (R02239, EC 3.1.3.4). Catalysed by phosphatidate phosphatase LPIN: 140887481.
- 1,2-Diacyl-sn-glycerol => Phosphatidate. ATP + 1,2-Diacyl-sn-glycerol <=> ADP + Phosphatidate (R02240, EC 2.7.1.107). Catalysed by diacylglycerol kinase (ATP): 140886363, 140886446.
- Phosphatidylcholine => Choline phosphate + 1,2-Diacyl-sn-glycerol. Phosphatidylcholine + H2O <=> 1,2-Diacyl-sn-glycerol + Choline phosphate (R01312, EC 3.1.4.3). Catalysed by phospholipase C: 140881340, 140882711, 140889273.
- Phosphatidylcholine => 1-Acyl-sn-glycero-3-phosphocholine. Phosphatidylcholine + H2O <=> 1-Acyl-sn-glycero-3-phosphocholine + Fatty acid (R01315, EC 3.1.1.4). Catalysed by secretory phospholipase A2: 140892545.
- 1-Acyl-sn-glycero-3-phosphocholine => Phosphatidylcholine. Acyl-CoA + 1-Acyl-sn-glycero-3-phosphocholine <=> CoA + Phosphatidylcholine (R01318, EC 2.3.1.23). Catalysed by lysophosphatidylcholine acyltransferase / lyso-PAF acetyltransferase: 140880980; lysophospholipid acyltransferase: 140873637.
- Phosphatidylcholine => 2-Acyl-sn-glycero-3-phosphocholine. Phosphatidylcholine + H2O <=> 2-Acyl-sn-glycero-3-phosphocholine + Fatty acid (R01316, EC 3.1.1.32). Catalysed by phospholipase A1: 140863402.
- sn-Glycero-3-phosphocholine => sn-Glycerol 3-phosphate + Choline. sn-Glycero-3-phosphocholine + H2O <=> Choline + sn-Glycerol 3-phosphate (R01030, EC 3.1.4.46). Catalysed by glycerophosphoryl diester phosphodiesterase: 140864027.
- sn-Glycerol 3-phosphate <=> Glycerone phosphate. sn-Glycerol 3-phosphate + NAD+ <=> Glycerone phosphate + NADH + H+ (R00842, EC 1.1.1.8). Catalysed by glycerol-3-phosphate dehydrogenase (NAD+): 140865900.
- 1-Acyl-sn-glycerol 3-phosphate => Phosphatidate. Phosphatidate + CoA <=> 1-Acyl-sn-glycerol 3-phosphate + Acyl-CoA (R02241, EC 2.3.1.51). Catalysed by lysocardiolipin and lysophospholipid acyltransferase: 140864234; lysophospholipid acyltransferase: 140873637.
- sn-Glycerol 3-phosphate <=> Glycerone phosphate. sn-Glycerol 3-phosphate + FAD <=> Glycerone phosphate + FADH2 (R00848, EC 1.1.5.3). Catalysed by glycerol-3-phosphate dehydrogenase: 140864247.
- sn-Glycerol 3-phosphate => 1-Acyl-sn-glycerol 3-phosphate. sn-Glycerol 3-phosphate + Acyl-CoA <=> 1-Acyl-sn-glycerol 3-phosphate + CoA (R00851, EC 2.3.1.15). Catalysed by glycerol-3-phosphate acyltransferase: 140866953.
- CDP-glycerol => sn-Glycerol 3-phosphate. CDP-glycerol + H2O <=> CMP + sn-Glycerol 3-phosphate (R00855, EC 3.6.1.16). Catalysed by manganese-dependent ADP-ribose/CDP-alcohol diphosphatase: 140874623.
- Acyl-CoA + sn-Glycerol 3-phosphate => 2-Acyl-sn-glycerol 3-phosphate. sn-Glycerol 3-phosphate + Acyl-CoA <=> 2-Acyl-sn-glycerol 3-phosphate + CoA (R06872, EC 2.3.1.198). Catalysed by glycerol-3-phosphate acyltransferase: 140866953.
- Phosphatidylserine => 2-Acyl-sn-glycero-3-phosphoserine. Phosphatidylserine + H2O <=> 2-Acyl-sn-glycero-3-phosphoserine + Fatty acid (R04034, EC 3.1.1.32). Catalysed by phospholipase A1: 140863402.
- Phosphatidylethanolamine => Phosphatidate. Phosphatidylethanolamine + H2O <=> Ethanolamine + Phosphatidate (R02051, EC 3.1.4.4). Catalysed by phospholipase D1/2: 140880655, 140883326, 140887074; phospholipase D3/4: 140865903.
- Phosphatidylethanolamine => Ethanolamine phosphate + 1,2-Diacyl-sn-glycerol. Phosphatidylethanolamine + H2O <=> 1,2-Diacyl-sn-glycerol + Ethanolamine phosphate (R02052, EC 3.1.4.3). Catalysed by phospholipase C: 140881340, 140882711, 140889273.
- Phosphatidylethanolamine => 1-Acyl-sn-glycero-3-phosphoethanolamine. Phosphatidylethanolamine + H2O <=> 1-Acyl-sn-glycero-3-phosphoethanolamine + Fatty acid (R02053, EC 3.1.1.4). Catalysed by secretory phospholipase A2: 140892545.
- sn-Glycero-3-phosphoethanolamine => Ethanolamine + sn-Glycerol 3-phosphate. sn-Glycero-3-phosphoethanolamine + H2O <=> Ethanolamine + sn-Glycerol 3-phosphate (R01470, EC 3.1.4.46). Catalysed by glycerophosphoryl diester phosphodiesterase: 140864027.
- 1-Acyl-sn-glycero-3-phosphoethanolamine => Phosphatidylethanolamine. Phosphatidylethanolamine + CoA <=> 1-Acyl-sn-glycero-3-phosphoethanolamine + Acyl-CoA (R04480, EC 2.3.1.23). Catalysed by lysophospholipid acyltransferase: 140873637.
- Phosphatidylethanolamine => 2-Acyl-sn-glycero-3-phosphoethanolamine. Phosphatidylethanolamine + H2O <=> 2-Acyl-sn-glycero-3-phosphoethanolamine + Fatty acid (R02054, EC 3.1.1.32). Catalysed by phospholipase A1: 140863402.
- Phosphatidylglycerophosphate => Phosphatidylglycerol. Phosphatidylglycerophosphate + H2O <=> Phosphatidylglycerol + Orthophosphate (R02029, EC 3.1.3.27). Catalysed by phosphatidylglycerophosphatase: 140894379.
- Phosphatidylglycerol => 1,2-Diacyl-sn-glycerol + 1,2-Diacyl-sn-glycerol. Phosphatidylglycerol + H2O <=> 1,2-Diacyl-sn-glycerol + sn-Glycerol 3-phosphate (R02027, EC 3.1.4.3). Catalysed by phospholipase C: 140881340, 140882711, 140889273.
- Monolysocardiolipin => Cardiolipin. Acyl-CoA + Monolysocardiolipin <=> CoA + Cardiolipin (R09037, EC 2.3.1.-). Catalysed by monolysocardiolipin acyltransferase: 140881202; lysocardiolipin and lysophospholipid acyltransferase: 140864234.
- CDP-diacylglycerol => 1-Phosphatidyl-D-myo-inositol. CDP-diacylglycerol + myo-Inositol <=> CMP + 1-Phosphatidyl-D-myo-inositol (R01802, EC 2.7.8.11). Catalysed by CDP-diacylglycerol--inositol 3-phosphatidyltransferase: 140880528.
- 1-Acylglycerophosphoinositol => 1-Phosphatidyl-D-myo-inositol. Acyl-CoA + 1-Acylglycerophosphoinositol <=> CoA + 1-Phosphatidyl-D-myo-inositol (R09034, EC 2.3.1.-). Catalysed by lysocardiolipin and lysophospholipid acyltransferase: 140864234; lysophospholipid acyltransferase: 140873637.
- 1-Acyl-sn-glycero-3-phosphoserine => Phosphatidylserine. Acyl-CoA + 1-Acyl-sn-glycero-3-phosphoserine <=> CoA + Phosphatidylserine (R09035, EC 2.3.1.-). Catalysed by lysophospholipid acyltransferase: 140873637.
- 1-Acyl-sn-glycero-3-phosphoglycerol => Phosphatidylglycerol. Acyl-CoA + 1-Acyl-sn-glycero-3-phosphoglycerol <=> CoA + Phosphatidylglycerol (R09036, EC 2.3.1.-). Catalysed by lysophosphatidylcholine acyltransferase / lyso-PAF acetyltransferase: 140880980; lysocardiolipin and lysophospholipid acyltransferase: 140864234; lysophospholipid acyltransferase: 140873637.
- L-Serine => Ethanolamine. L-Serine <=> Ethanolamine + CO2 (R12757, EC 4.1.1.-). Catalysed by serine decarboxylase: 140886640.

[Modules complete in this genome]
- Phosphatidylethanolamine (PE) biosynthesis, ethanolamine => PE (M00092)
